Lipid IV(A) biosynthesis in Flavobacterium segetis

Class: Glycolipid biosynthesis. Proteins placed by automatic annotation (unreviewed entries).

Sub-pathway: lipid IV(A) from (3R)-3-hydroxytetradecanoyl-[acyl-carrier-protein] and UDP-N-acetyl-alpha-D-glucosamine
Step 2 of 6: UDP-3-O-acyl-N-acetylglucosamine deacetylase (EC 3.5.1.108); 3-hydroxyacyl-[acyl-carrier-protein] dehydratase (EC 4.2.1.59). Genes: fabZ (SAMN05444396_106255, A0A1M5IA05)
  a UDP-3-O-[(3R)-3-hydroxyacyl]-N-acetyl-alpha-D-glucosamine + H2O = a UDP-3-O-[(3R)-3-hydroxyacyl]-alpha-D-glucosamine + acetate [RHEA:67816]
  a (3R)-hydroxyacyl-[ACP] = a (2E)-enoyl-[ACP] + H2O [RHEA:13097]
Step 6 of 6: tetraacyldisaccharide 4'-kinase (EC 2.7.1.130). Genes: lpxK (SAMN05444396_101454, A0A1M5EL46)
  a lipid A disaccharide + ATP = a lipid IVA + ADP + H(+) [RHEA:67840]
